Flavonoid biosynthesis in Lactuca sativa

Class: Secondary metabolite biosynthesis. Proteins placed by automatic annotation (unreviewed entries).

Other members. Genes: CHI (A0A2J6JLR7)
